Arginine and proline metabolism - Clostridium isatidis
KEGG pathway cia00330
Organism: Clostridium isatidis (Prokaryotes > Bacteria > Clostridia > Clostridium)
Genes are placed on KEGG's reference pathway by orthology. The organism may not use every step.
Class: Metabolism > Amino acid metabolism

[Proline biosynthesis, glutamate => proline (module M00015, complete in this genome)]
1) L-Glutamate => L-Glutamyl 5-phosphate. ATP + L-Glutamate <=> ADP + L-Glutamyl 5-phosphate (R00239, EC 2.7.2.11). Catalysed by glutamate 5-kinase: BEN51_00255.
2) L-Glutamyl 5-phosphate => L-Glutamate 5-semialdehyde. L-Glutamate 5-semialdehyde + Orthophosphate + NADP+ <=> L-Glutamyl 5-phosphate + NADPH + H+ (R03313, EC 1.2.1.41). Catalysed by glutamate-5-semialdehyde dehydrogenase: BEN51_00260.
3) L-Glutamate 5-semialdehyde <=> (S)-1-Pyrroline-5-carboxylate. L-Glutamate 5-semialdehyde <=> (S)-1-Pyrroline-5-carboxylate + H2O (R03314). Non-enzymatic.
4) (S)-1-Pyrroline-5-carboxylate <=> L-Proline. L-Proline + NADP+ <=> (S)-1-Pyrroline-5-carboxylate + NADPH + H+ (R01251, EC 1.5.1.2). Catalysed by pyrroline-5-carboxylate reductase: BEN51_12185.

[Polyamine biosynthesis, arginine => ornithine => putrescine (module M00134, complete in this genome)]
1) L-Arginine => L-Ornithine. L-Arginine + H2O <=> L-Ornithine + Urea (R00551, EC 3.5.3.1). Catalysed by arginase: BEN51_09085.
2) L-Ornithine => Putrescine. L-Ornithine <=> Putrescine + CO2 (R00670, EC 4.1.1.17). Catalysed by ornithine decarboxylase: BEN51_10860.

[Polyamine biosynthesis, arginine => agmatine => putrescine => spermidine (module M00133, partly present)]
1) L-Arginine => Agmatine. Reaction R00566. No gene is listed for this step.
2) Agmatine => Putrescine. Reaction R01157. No gene is listed for this step.
3) New starting compound: S-Adenosyl-L-methionine => S-Adenosylmethioninamine. S-Adenosyl-L-methionine + H+ <=> S-Adenosylmethioninamine + CO2 (R00178, EC 4.1.1.50). Catalysed by S-adenosylmethionine decarboxylase: BEN51_07200.
4) S-Adenosylmethioninamine + Putrescine => Spermidine. S-Adenosylmethioninamine + Putrescine <=> 5'-Methylthioadenosine + Spermidine (R01920, EC 2.5.1.16). Catalysed by spermidine synthase: BEN51_07195.

[Further reactions]
(S)-1-Pyrroline-5-carboxylate <=> L-Proline. L-Proline + NAD+ <=> (S)-1-Pyrroline-5-carboxylate + NADH + H+ (R01248, EC 1.5.1.2). Catalysed by pyrroline-5-carboxylate reductase: BEN51_12185.
L-1-Pyrroline-3-hydroxy-5-carboxylate => Hydroxyproline. Hydroxyproline + NAD+ <=> L-1-Pyrroline-3-hydroxy-5-carboxylate + NADH + H+ (R03291, EC 1.5.1.2). Catalysed by pyrroline-5-carboxylate reductase: BEN51_12185.
L-1-Pyrroline-3-hydroxy-5-carboxylate => Hydroxyproline. Hydroxyproline + NADP+ <=> L-1-Pyrroline-3-hydroxy-5-carboxylate + NADPH + H+ (R03293, EC 1.5.1.2). Catalysed by pyrroline-5-carboxylate reductase: BEN51_12185.
L-erythro-4-Hydroxyglutamate => (4R)-4-Hydroxy-2-oxoglutarate. L-erythro-4-Hydroxyglutamate + 2-Oxoglutarate <=> (4R)-4-Hydroxy-2-oxoglutarate + L-Glutamate (R05052, EC 2.6.1.1). Catalysed by aspartate aminotransferase: BEN51_06505; aspartate aminotransferase: BEN51_07570.

[Modules complete in this genome]
Polyamine biosynthesis, arginine => ornithine => putrescine (M00134)
Proline biosynthesis, glutamate => proline (M00015)
